Reactions with no subsystem in Hylemonella gracilis ATCC 19624
Subsystem of EMBL GEMs Hylemonella gracilis ATCC 19624, a genome-scale metabolic model of Hylemonella gracilis ATCC 19624. It holds 13 reactions and 13 genes.

1. Alcohol dehydrogenase (propanol) (ALCD3), EC 1.1.1.202
   NAD+ + 1-Propanol <=> H+ + NADH + Propanal  (cytosol)
   Genes: WP_006296093.1

2. Arsenate reductase (thioredoxin) (ASR2), EC 1.20.4.4
   Arsenate + Reduced thioredoxin => Arsenite + H2O + Oxidized thioredoxin  (cytosol)
   Genes: WP_006297643.1

3. 4 carboxymuconolactone decarboxylase (CMLDC), EC 4.1.1.44
   4-Carboxymuconolactone => CO2 + H+ + 5-Oxo-4,5-dihydrofuran-2-acetate  (cytosol)
   Genes: WP_006299132.1

4. CYSS2, EC 2.5.1.47
   O-Acetyl-L-serine + Thiosulfate => Acetate + S-Sulfo-L-cysteine  (cytosol)
   Genes: WP_006299383.1

5. 3 hydroxyacyl CoA dehydratase  3 hydroxydodecanoyl CoA (ECOAH5_2)
   (S)-3-Hydroxydodecanoyl-CoA <=> H2O + Trans Dodec 2 enoyl CoA  (cytosol)
   Genes: WP_006298558.1

6. Flavodoxin reductase (NADPH) (FLDR), EC 1.19.1.1, 1.19.1.
   H+ + NADPH + Flavodoxin (oxidized) - obsolete => NADP+ + Flavodoxin (reduced) - obsolete  (cytosol)
   Genes: (WP_006296097.1 and WP_006296612.1) or (WP_006296542.1 and WP_006296612.1)

7. Glutaredoxin reductase (GRXR), EC 1.8.4.2
   Glutaredoxin (oxidized) + 2 Reduced glutathione => Glutaredoxin (reduced) + Oxidized glutathione  (cytosol)
   Genes: WP_006296164.1 or WP_006296334.1

8. 3 hydroxyacyl CoA dehydrogenase  acetoacetyl CoA (HACD1_2)
   Acetoacetyl-CoA + H+ + NADH <=> NAD+ + S 3 Hydroxybutyryl CoA  (cytosol)
   Genes: WP_006296607.1

9. 3 hydroxyacyl CoA dehydratase  3 hydroxybutanoyl CoA (ECOAH1_2)
   S 3 Hydroxybutyryl CoA <=> Crotonoyl-CoA + H2O  (cytosol)
   Genes: WP_006298558.1

10. 3-ketoacyl-CoA thiolase (KAT2), EC 2.3.1.9
   3-Oxohexanoyl-CoA + CoA => Acetyl-CoA + Butanoyl-CoA  (cytosol)
   Genes: WP_006298303.1

11. Hydroxymethylglutaryl CoA synthase (ir) (HMGCOASi), EC 2.3.3.10
   Acetoacetyl-CoA + Acetyl-CoA + H2O => CoA + H+ + Hydroxymethylglutaryl CoA  (cytosol)

12. Phosphoglycerate mutase (PGM_1), EC 5.4.2.12
   3-Phospho-D-glycerate <=> D-Glycerate 2-phosphate  (cytosol)
   Genes: WP_006298848.1

13. Biomass reaction (Growth)
   0.000215957 10-Formyltetrahydrofolate + 0.497466 L-Alanine + 0.000215957 S-Adenosyl-L-methionine + 0.286451 L-Arginine + 0.233442 L-Asparagine + 0.233442 L-Aspartate + 52.4155 ATP + 0.00504062 Calcium + 0.00504062 Chloride + 0.000557809 CoA + 9.68419e-05 Co2+ + 0.129292 CTP + 0.000686609 Cu2+ + 0.0886878 L-Cysteine + 0.0253397 DATP + 0.0261638 DCTP + 0.0261638 DGTP + 0.0253397 DTTP + 0.000215957 FAD + 0.00650293 Fe2+ + 0.00756142 Fe3+ + 0.254849 L-Glutamine + 0.254849 L-Glutamate + 0.59329 Glycine + 0.208303 GTP + 47.0666 H2O + 0.0917461 L-Histidine + 0.281354 L-Isoleucine + 0.189029 Potassium + 0.436303 L-Leucine + 0.332324 L-Lysine + 0.148832 L-Methionine + 0.00840103 Magnesium + 0.000215957 5,10-Methylenetetrahydrofolate + 0.000669178 Mn2+ + 9.68419e-05 Menaquinol 8 + 0.00177318 NAD+ + 0.000432883 NADP+ + 0.179414 L-Phenylalanine + 0.214074 L-Proline + 0.000215957 Pyridoxal 5'-phosphate + 0.000215957 Riboflavin + 0.208977 L-Serine + 0.004201 Sulfate + 0.000215957 5,6,7,8-Tetrahydrofolate + 0.000215957 Thiamine diphosphate + 0.245675 L-Threonine + 0.0550478 L-Tryptophan + 0.133541 L-Tyrosine + 0.0968419 Undecaprenyl-diphospho-N-acetylmuramoyl-(N-acetylglucosamine)-L-ala-D-glu-meso-2,6-diaminopimeloyl-D-ala-D-ala + 0.139553 UTP + 0.409798 L-Valine + 0.000330231 Zinc => 52.2462 ADP + 52.2462 H+ + 52.242 Phosphate + 0.749462 Diphosphate  (cytosol)